Organism: Streptosporangium canum. Proteins placed by automatic annotation (unreviewed entries).

Sub-pathway: (R)-pantoate from 3-methyl-2-oxobutanoate
Step 1 of 2: 3-methyl-2-oxobutanoate hydroxymethyltransferase (EC 2.1.2.11). Genes: panB (SAMN05216275_10783, A0A1I3PH09)
  (6R)-5,10-methylene-5,6,7,8-tetrahydrofolate + 3-methyl-2-oxobutanoate + H2O = 2-dehydropantoate + (6S)-5,6,7,8-tetrahydrofolate [RHEA:11824]

Sub-pathway: beta-alanine from L-aspartate
Step 1 of 1: aspartate 1-decarboxylase (EC 4.1.1.11). Genes: panD (SAMN05216275_14415, A0A1I4DW68)
  L-aspartate + H(+) = beta-alanine + CO2 [RHEA:19497]

Sub-pathway: (R)-pantothenate from (R)-pantoate and beta-alanine
Step 1 of 1: pantoate--beta-alanine ligase (AMP-forming) (EC 6.3.2.1). Genes: panC (SAMN05216275_14416, A0A1I4DUH8)
  (R)-pantoate + beta-alanine + ATP = (R)-pantothenate + AMP + diphosphate + H(+) [RHEA:10912]

Pathway: (R)-pantothenate biosynthesis (cofactor biosynthesis) in Streptosporangium canum.
